Organism: Rippkaea orientalis PCC 8801. Proteins placed by automatic annotation (unreviewed entries).

Sub-pathway: (S)-dihydroorotate from bicarbonate
Step 1 of 3: carbamoyl-phosphate synthase (glutamine-hydrolyzing) (EC 6.3.5.5); glutaminase (EC 3.5.1.2). Genes: carA (PCC8801_0381, B7JU99)
  hydrogencarbonate + L-glutamine + 2 ATP + H2O = carbamoyl phosphate + L-glutamate + 2 ADP + phosphate + 2 H(+) [RHEA:18633]
  L-glutamine + H2O = L-glutamate + NH4(+) [RHEA:15889]
Step 1 of 3: carbamoyl-phosphate synthase (glutamine-hydrolyzing) (EC 6.3.5.5); carbamoyl-phosphate synthase (ammonia) (EC 6.3.4.16). Genes: carB (PCC8801_0628, B7JXF9)
  hydrogencarbonate + L-glutamine + 2 ATP + H2O = carbamoyl phosphate + L-glutamate + 2 ADP + phosphate + 2 H(+) [RHEA:18633]
  hydrogencarbonate + NH4(+) + 2 ATP = carbamoyl phosphate + 2 ADP + phosphate + 2 H(+) [RHEA:18029]
Step 2 of 3: aspartate carbamoyltransferase (EC 2.1.3.2). Genes: pyrB (PCC8801_3160, B7JXF1)
  carbamoyl phosphate + L-aspartate = N-carbamoyl-L-aspartate + phosphate + H(+) [RHEA:20013]

Sub-pathway: UMP from orotate
Step 1 of 2: orotate phosphoribosyltransferase (EC 2.4.2.10). Genes: pyrE (PCC8801_3572, B7K1J3)
  orotidine 5'-phosphate + diphosphate = orotate + 5-phospho-alpha-D-ribose 1-diphosphate [RHEA:10380]
Step 2 of 2: orotidine-5'-phosphate decarboxylase (EC 4.1.1.23). Genes: pyrF (PCC8801_3908, B7K530)
  orotidine 5'-phosphate + H(+) = UMP + CO2 [RHEA:11596]
Step 2 of 2: orotidine-5'-phosphate decarboxylase (EC 4.1.1.23); orotate phosphoribosyltransferase (EC 2.4.2.10). Genes: pyrE (PCC8801_2296, B7K1C0)
  orotidine 5'-phosphate + H(+) = UMP + CO2 [RHEA:11596]
  orotidine 5'-phosphate + diphosphate = orotate + 5-phospho-alpha-D-ribose 1-diphosphate [RHEA:10380]

Not placed at a step:
Other members. Genes: PCC8801_0190 (B7K1Y7)

Pathway: UMP biosynthesis via de novo pathway (pyrimidine metabolism) in Rippkaea orientalis PCC 8801.
